Chromatin organisation > nucleosome remodeling > other chromatin remodeling activities > Rad5/16-like group > chromatin remodeling factor (Rad5-like)
Chenopodium quinoa, MapMan bin assignment (PLAZA 5.0)

Identifier: 12.4.8.3.2
Parent bin: Chromatin organisation > nucleosome remodeling > other chromatin remodeling activities > Rad5/16-like group

Genes assigned to this bin (2):
- LOC110711824 (DNA repair protein RAD16-like)
- LOC110740289 (DNA repair protein RAD16-like)
